Organism: Mus musculus (translated from human by orthology)
Evidence: text mining, prediction, high-throughput screens or automatic expansion of pathway diagrams; not curated as such by hand

Text-mined or predicted regulation:
Transcription factors without a cited paper, each regulates transcription of [this gene product]: Ctcf [ENCODE-proximal, HOCOMOCO, JASPAR, PAZAR, DoRothEA confidence C]; Egr1, Foxa1, Gata3, Hnf4a, Tp53 [PAZAR, DoRothEA confidence D]; Rad21 [ENCODE-proximal]; Tfap2c [JASPAR, PAZAR, DoRothEA confidence C]

Target: Pdzd9
Identifier: Q9D9M4
Protein name: PDZ domain-containing protein 9